Organism: Glycine max
Source: MapMan bin assignment (PLAZA 5.0)

Genes assigned to this bin (4):
- LOC100808364 (replication protein A 70 kDa DNA-binding subunit B)
- LOC100777091 (replication protein A 70 kDa DNA-binding subunit B)
- LOC100792409 (replication protein A 70 kDa DNA-binding subunit A)
- LOC100778597 (replication protein A 70 kDa DNA-binding subunit A)

MapMan bin: Cell cycle organisation > DNA replication > elongation > single-stranded-DNA binding RPA complex > component RPA1
Identifier: 13.2.3.5.1
Parent bin: Cell cycle organisation > DNA replication > elongation > single-stranded-DNA binding RPA complex
